A KEGG organism pathway
Organism: Rhodothermaceae bacterium RA (Prokaryotes > Bacteria > Rhodothermota > unclassified Rhodothermaceae)
The steps and any description are KEGG's general ones. This genome's genes are matched to them by orthology.

Reaction sequence 1:
(1) D-Glucose 1-phosphate => dTDP-glucose. dTTP + D-Glucose 1-phosphate <=> Diphosphate + dTDP-glucose (R02328, EC 2.7.7.24). Catalysed by glucose-1-phosphate thymidylyltransferase: AWN76_015365, AWN76_017905.
(2) dTDP-glucose => dTDP-4-oxo-6-deoxy-D-glucose. dTDP-glucose <=> dTDP-4-oxo-6-deoxy-D-glucose + H2O (R06513, EC 4.2.1.46). Catalysed by dTDP-glucose 4,6-dehydratase: AWN76_000945, AWN76_015355, AWN76_009205.
(3) dTDP-4-oxo-6-deoxy-D-glucose <=> dTDP-4-dehydro-beta-L-rhamnose (R06514, EC 5.1.3.13). Catalysed by dTDP-4-dehydrorhamnose 3,5-epimerase: AWN76_015725.
(4) dTDP-4-dehydro-beta-L-rhamnose => dTDP-L-rhamnose. dTDP-L-rhamnose + NADP+ <=> dTDP-4-dehydro-beta-L-rhamnose + NADPH + H+ (R02777, EC 1.1.1.133). Catalysed by dTDP-4-dehydrorhamnose reductase: AWN76_015360, AWN76_002125.

Name of this pathway: Polyketide sugar unit biosynthesis - Rhodothermaceae bacterium RA
KEGG pathway rbar00523
Class: Metabolism > Metabolism of terpenoids and polyketides

Modules complete in this genome:
- dTDP-L-Rha biosynthesis, Glc-1P => dTDP-L-Rha (M00793)
